# Tyrosine metabolism - Leptotrichia hofstadii
KEGG pathway lhf00350
Organism: Leptotrichia hofstadii (Prokaryotes > Bacteria > Fusobacteriota > Leptotrichia)
The steps and any description are KEGG's general ones. This genome's genes are matched to them by orthology.
Only part of this genome's gene assignments is listed here.
Class: Metabolism > Amino acid metabolism

## Reactions
L-Tyrosine <=> 3-(4-Hydroxyphenyl)pyruvate. L-Tyrosine + 2-Oxoglutarate <=> 3-(4-Hydroxyphenyl)pyruvate + L-Glutamate (R00734, EC 2.6.1.1, 2.6.1.9). Catalysed by aspartate aminotransferase: JCM16775_1283; histidinol-phosphate aminotransferase: JCM16775_1316.
3,4-Dihydroxyphenylethyleneglycol <=> 3,4-Dihydroxymandelaldehyde. 3,4-Dihydroxyphenylethyleneglycol + NAD+ <=> 3,4-Dihydroxymandelaldehyde + NADH + H+ (R04880, EC 1.1.1.1). Catalysed by acetaldehyde dehydrogenase / alcohol dehydrogenase: JCM16775_2076; alcohol dehydrogenase, propanol-preferring: JCM16775_1962.
